# Acarbose and validamycin biosynthesis - Burkholderia mayonis
KEGG pathway buu00525
Organism: Burkholderia mayonis (Prokaryotes > Bacteria > Betaproteobacteria > Burkholderia)
Projected from a reference pathway through KEGG orthologs, so not all of it need apply to this organism.
Class: Metabolism > Biosynthesis of other secondary metabolites

Reactions:
- D-Glucose 1-phosphate => dTDP-glucose. dTTP + D-Glucose 1-phosphate <=> Diphosphate + dTDP-glucose (R02328, EC 2.7.7.24). Catalysed by glucose-1-phosphate thymidylyltransferase: WS70_13685.
- dTDP-glucose => dTDP-4-oxo-6-deoxy-D-glucose. dTDP-glucose <=> dTDP-4-oxo-6-deoxy-D-glucose + H2O (R06513, EC 4.2.1.46). Catalysed by dTDP-glucose 4,6-dehydratase: WS70_13690.
